One subsystem of AGORA2 Lachnospiraceae nov ERR2221369, a genome-scale metabolic model of Lachnospiraceae nov ERR2221369, version 2.01: 4 reactions and 3 genes.
Reactions are grouped by the subsystem they have in other AGORA2 strains.

- Adenine + 5-Phospho-alpha-D-ribose 1-diphosphate -> AMP + Diphosphate in the cytoplasm. Adenine Phosphoribosyltransferase (EC 2.4.2.7, 2.4.2.8), encoded by ERR2221369.contigs.RAST.CDS.2342. Rhea 16612; KEGG R00190; MetaNetX MNXR95482.
- Guanine + 5-Phospho-alpha-D-ribose 1-diphosphate -> GMP + Diphosphate in the cytoplasm. Guanine Phosphoribosyltransferase (EC 2.4.2.22, 2.4.2.7, 2.4.2.8), encoded by ERR2221369.contigs.RAST.CDS.2360. Rhea 25427; KEGG R01229; MetaNetX MNXR100409.
- Hypoxanthine + 5-Phospho-alpha-D-ribose 1-diphosphate -> IMP + Diphosphate in the cytoplasm. Hypoxanthine Phosphoribosyltransferase (Hypoxanthine) (EC 2.4.2.8), encoded by ERR2221369.contigs.RAST.CDS.2360. Rhea 17976; KEGG R01132; MetaNetX MNXR100752.
- 5-Phospho-alpha-D-ribose 1-diphosphate + uracil -> Diphosphate + UMP in the cytoplasm. uracil phosphoribosyltransferase (EC 2.4.2.9), encoded by ERR2221369.contigs.RAST.CDS.2127 and unknown gene. KEGG R00966; MetaNetX MNXR105142.

Subsystem: Nucleotide salvage pathway